hydroxycinnamate sugar acid ester biosynthesis in Minicystis rosea
Subsystem of Minicystis-rosea (paromita98/RECONSTRUCTION-OF-GENOME-SCALE-METABOLIC-MODEL), a genome-scale metabolic model of Minicystis rosea. It holds 6 reactions and 5 genes.

1. 4-Coumarate:CoA ligase (AMP-forming), EC 6.2.1.12
   ATP + CoA + 4-Coumarate -> H+ + AMP + PPi + 4-Coumaroyl-CoA  (cytosol)
   Genes: NZ_CP016211_1_5548395_5550164

2. Caffeate:CoA ligase (AMP-forming), EC 6.2.1.12
   ATP + CoA + Caffeate -> H+ + AMP + PPi + Caffeoyl-CoA  (cytosol)
   Genes: NZ_CP016211_1_5548395_5550164

3. Ferulate:CoA ligase (AMP-forming), EC 6.2.1.12
   ATP + CoA + Ferulate -> H+ + AMP + PPi + Feruloyl-CoA  (cytosol)
   Genes: NZ_CP016211_1_13304001_13305551 or NZ_CP016211_1_4373717_4372296 or NZ_CP016211_1_5282136_5280625 or NZ_CP016211_1_5548395_5550164 or NZ_CP016211_1_8035431_8036960

4. Sinapate:CoA ligase (AMP-forming), EC 6.2.1.12
   ATP + CoA + Sinapate -> H+ + AMP + PPi + Sinapoyl-CoA  (cytosol)
   Genes: NZ_CP016211_1_5548395_5550164

5. trans-Cinnamate:CoA ligase (AMP-forming), EC 6.2.1.12
   ATP + CoA + (E)-Cinnamate -> H+ + AMP + PPi + Cinnamoyl-CoA  (cytosol)
   Genes: NZ_CP016211_1_5548395_5550164

6. 4-coumarate:CoA ligase (AMP-forming), EC 6.2.1.12
   ATP + CoA + 5-Hydroxyferulate -> AMP + PPi + 5-Hydroxyferuloyl-CoA  (cytosol)
   Genes: NZ_CP016211_1_5548395_5550164